Menaquinone biosynthesis in Atta colombica

Class: Quinol/quinone metabolism. Proteins placed by automatic annotation (unreviewed entries).

Other members. Genes: ALC53_13145 (A0A151HY74)
